DTTP biosynthesis in Neisseria animalis

Class: Pyrimidine metabolism. Proteins placed by automatic annotation (unreviewed entries).

Member: thymidylate synthase (EC 2.1.1.45). Genes: thyA (D0T90_00980, A0A5P3MP00)
  dUMP + (6R)-5,10-methylene-5,6,7,8-tetrahydrofolate = 7,8-dihydrofolate + dTMP [RHEA:12104]
